UMP biosynthesis via de novo pathway in Alicyclobacillus tolerans

Class: Pyrimidine metabolism. Proteins placed by automatic annotation (unreviewed entries).

Sub-pathway: (S)-dihydroorotate from bicarbonate
Step 1 of 3: carbamoyl-phosphate synthase (glutamine-hydrolyzing) (EC 6.3.5.5); glutaminase (EC 3.5.1.2). Genes: carA (SAMN05443507_10970, A0A1M6Q6K3)
  hydrogencarbonate + L-glutamine + 2 ATP + H2O = carbamoyl phosphate + L-glutamate + 2 ADP + phosphate + 2 H(+) [RHEA:18633]
  L-glutamine + H2O = L-glutamate + NH4(+) [RHEA:15889]
Step 1 of 3: carbamoyl-phosphate synthase (glutamine-hydrolyzing) (EC 6.3.5.5); carbamoyl-phosphate synthase (ammonia) (EC 6.3.4.16). Genes: carB (SAMN05443507_10971, A0A1M6Q735)
  hydrogencarbonate + L-glutamine + 2 ATP + H2O = carbamoyl phosphate + L-glutamate + 2 ADP + phosphate + 2 H(+) [RHEA:18633]
  hydrogencarbonate + NH4(+) + 2 ATP = carbamoyl phosphate + 2 ADP + phosphate + 2 H(+) [RHEA:18029]
Step 2 of 3: aspartate carbamoyltransferase (EC 2.1.3.2). Genes: pyrB (SAMN05443507_10968, A0A1M6Q6C4)
  carbamoyl phosphate + L-aspartate = N-carbamoyl-L-aspartate + phosphate + H(+) [RHEA:20013]
Step 3 of 3: dihydroorotase (EC 3.5.2.3). Genes: pyrC (SAMN05443507_10969, A0A1M6Q6G2)
  (S)-dihydroorotate + H2O = N-carbamoyl-L-aspartate + H(+) [RHEA:24296]

Sub-pathway: orotate from (S)-dihydroorotate (quinone route)
Step 1 of 1: dihydroorotate dehydrogenase (quinone) (EC 1.3.5.2); dihydroorotate dehydrogenase (NAD(+)) (EC 1.3.1.14). Genes: pyrD (SAMN05443507_10288, A0A1M6L3E8)
  (S)-dihydroorotate + a quinone = orotate + a quinol [RHEA:30187]
  (S)-dihydroorotate + NAD(+) = orotate + NADH + H(+) [RHEA:13513]

Sub-pathway: UMP from orotate
Step 1 of 2: orotate phosphoribosyltransferase (EC 2.4.2.10). Genes: pyrE (SAMN05443507_10973, A0A1M6Q6Y2)
  orotidine 5'-phosphate + diphosphate = orotate + 5-phospho-alpha-D-ribose 1-diphosphate [RHEA:10380]
Step 2 of 2: orotidine-5'-phosphate decarboxylase (EC 4.1.1.23). Genes: pyrF (SAMN05443507_10972, A0A1M6Q6W0)
  orotidine 5'-phosphate + H(+) = UMP + CO2 [RHEA:11596]
